Organism: Gramella jeungdoensis. Proteins placed by automatic annotation (unreviewed entries).

Sub-pathway: lipid IV(A) from (3R)-3-hydroxytetradecanoyl-[acyl-carrier-protein] and UDP-N-acetyl-alpha-D-glucosamine
Step 2 of 6: UDP-3-O-acyl-N-acetylglucosamine deacetylase (EC 3.5.1.108); 3-hydroxyacyl-[acyl-carrier-protein] dehydratase (EC 4.2.1.59). Genes: fabZ (E2488_01805, A0A4Y8AVT4)
  a UDP-3-O-[(3R)-3-hydroxyacyl]-N-acetyl-alpha-D-glucosamine + H2O = a UDP-3-O-[(3R)-3-hydroxyacyl]-alpha-D-glucosamine + acetate [RHEA:67816]
  a (3R)-hydroxyacyl-[ACP] = a (2E)-enoyl-[ACP] + H2O [RHEA:13097]
Step 6 of 6: tetraacyldisaccharide 4'-kinase (EC 2.7.1.130). Genes: lpxK (E2488_14925, A0A4Y8AQD0)
  a lipid A disaccharide + ATP = a lipid IVA + ADP + H(+) [RHEA:67840]

Pathway: lipid IV(A) biosynthesis (glycolipid biosynthesis) in Gramella jeungdoensis.
